One subsystem of Path2Models BMID000000142439, a genome-scale metabolic model of Pseudomonas poae RE*1-1-14: 16 reactions and 23 genes.
The model assigns no subsystems; reactions are grouped by the KEGG pathway of their KEGG reaction, so a group may be only a fragment of its pathway. Arrows are two-way because the pipeline did not curate directions.

reaction | equation | compartment | EC | gene rule | PMID
R02601 | H2O + 2-Hydroxy-2,4-pentadienoate ⇌ 4-hydroxy-2-oxopentanoate | intracellular | 4.2.1.-, 4.2.1.80 | H045_RS07770 | -
Phenylpyruvate:oxygen oxidoreductase (hydroxylating,decarboxylating) | CO(2) + (2-hydroxyphenyl)acetate ⇌ keto-phenylpyruvate + dioxygen | intracellular | 1.13.11.27 | hppD or quiC | -
(2E)-3-(3-hydroxyphenyl)prop-2-enoate,NADH:oxygen oxidoreductase (2-hydroxylating) | H(+) + NADH(2-) + 3-coumarate + dioxygen ⇌ 2,3-dihydroxy-trans-cinnamate + H2O + NAD(+) | intracellular | 1.14.13.127 | H045_RS07765 | -
trans-cinnamate,NADH:oxygen oxidoreductase (2,3-hydroxylating) | H(+) + NADH(2-) + dioxygen + (2E)-3-phenylprop-2-enoate ⇌ (2E)-3-(cis-5,6-dihydroxycyclohexa-1,3-dien-1-yl)prop-2-enoate + NAD(+) | intracellular | 1.14.12.19 | H045_RS07300 | -
3-(3-hydroxyphenyl)propanoate,NADH:oxygen oxidoreductase (2-hydroxylating) | H2O + NAD(+) + 3-(2,3-dihydroxyphenyl)propanoate ⇌ H(+) + NADH(2-) + 3-(3-hydroxyphenyl)propanoate + dioxygen | intracellular | 1.14.13.127 | H045_RS07765 | -
3-phenylpropanoate,NADH:oxygen oxidoreductase (2,3-hydroxylating) | H(+) + NADH(2-) + 3-phenylpropionate + dioxygen ⇌ 3-(cis-5,6-dihydroxycyclohexa-1,3-dienyl)propanoate + NAD(+) | intracellular | 1.14.12.19 | H045_RS07300 | -
(S)-3-hydroxyacyl-CoA:NAD+ oxidoreductase | H(+) + NADH(2-) + 3-oxoadipyl-CoA(5-) ⇌ 3-hydroxyadipyl-CoA + NAD(+) | intracellular | 1.1.1.157, 1.1.1.35 | H045_RS04705 or H045_RS18720 or fadB | -
(3S)-3-hydroxyacyl-CoA hydro-lyase | H2O + 2,3-didehydroadipoyl-CoA ⇌ 3-hydroxyadipyl-CoA | intracellular | 4.2.1.17 | H045_RS08605 or H045_RS09865 or H045_RS14290 or fadB | -
L-phenylalanine:NAD+ oxidoreductase (deaminating) | H2O + NAD(+) + L-phenylalanine ⇌ H(+) + NADH(2-) + NH4(+) + keto-phenylpyruvate | intracellular | 1.4.1.20, 1.4.1.9 | hisC or hisC or H045_RS12220 or H045_RS13180 or ptaA | -
D-phenylalanine:acceptor oxidoreductase (deaminating) | H2O + D-phenylalanine zwitterion + an oxidized electron acceptor ⇌ NH4(+) + keto-phenylpyruvate + AH2 | intracellular | 1.4.99.1 | H045_RS08115 or H045_RS19105 or dadA | -
2-phenylacetamide amidohydrolase | H(+) + H2O + 2-phenylacetamide ⇌ H(+) + NH4(+) + phenylacetate | intracellular | 3.5.1.4 | H045_RS05755 or H045_RS08830 or H045_RS09425 | -
L-Phenylalanine:oxygen oxidoreductase (deaminating) | H2O + dioxygen + L-phenylalanine ⇌ NH4(+) + keto-phenylpyruvate + hydrogen peroxide | intracellular | 1.4.3.2 | hisC or hisC or H045_RS12220 or H045_RS13180 or ptaA | -
L-Phenylalanine:2-oxoglutarate aminotransferase | 2-oxoglutarate + L-phenylalanine ⇌ keto-phenylpyruvate + L-glutamate | intracellular | 2.6.1.1, 2.6.1.24, 2.6.1.42, 2.6.1.5, 2.6.1.57, 2.6.1.58, 2.6.1.60, 2.6.1.7, 2.6.1.9 | H045_RS12220 or H045_RS13180 or hisC or hisC or ptaA | -
L-phenylalanine:pyruvate aminotransferase | pyruvate + L-phenylalanine ⇌ keto-phenylpyruvate + L-alanine zwitterion | intracellular | 2.6.1.58 | hisC or hisC or H045_RS12220 or H045_RS13180 or ptaA | -
L-Phenylalanine,tetrahydrobiopterin:oxygen oxidoreductase (4-hydroxylating) | 5,6,7,8-tetrahydrobiopterin + dioxygen + L-phenylalanine ⇌ H2O + D-erythro-7,8-dihydrobiopterin + L-tyrosine zwitterion | intracellular | 1.14.16.1 | phhA | -
Succinyl-CoA:acetyl-CoA C-acyltransferase | CoA + 3-oxoadipyl-CoA(5-) ⇌ acetyl-CoA(4-) + succinyl-CoA(5-) | intracellular | 2.3.1.-, 2.3.1.16, 2.3.1.174 | pcaF | -

Subsystem: Phenylalanine metabolism